Teichoic acid biosynthesis - Sulfuricaulis limicola
KEGG pathway slim00552
Organism: Sulfuricaulis limicola (Prokaryotes > Bacteria > other Gammaproteobacteria > Sulfuricaulis)
Derived from the reference map by orthology, which does not show that the pathway is active here.
Class: Metabolism > Glycan biosynthesis and metabolism

[Reactions]
di-trans,poly-cis-Undecaprenyl diphosphate => di-trans,poly-cis-Undecaprenyl phosphate. di-trans,poly-cis-Undecaprenyl diphosphate + H2O <=> di-trans,poly-cis-Undecaprenyl phosphate + Orthophosphate (R05627, EC 3.6.1.27). Catalysed by undecaprenyl-diphosphatase: SCL_1054.
UDP-N-acetyl-D-glucosamine + di-trans,poly-cis-Undecaprenyl phosphate => N-Acetyl-alpha-D-glucosaminyl-diphospho-ditrans,octacis-undecaprenol. UDP-N-acetyl-D-glucosamine + di-trans,poly-cis-Undecaprenyl phosphate <=> N-Acetyl-alpha-D-glucosaminyl-diphospho-ditrans,octacis-undecaprenol + UMP (R12859, EC 2.7.8.33). Catalysed by UDP-GlcNAc:undecaprenyl-phosphate/decaprenyl-phosphate GlcNAc-1-phosphate transferase: SCL_1596.
